# Galactose metabolism - Thermoleptolyngbya oregonensis
KEGG pathway tog00052
Organism: Thermoleptolyngbya oregonensis (Prokaryotes > Bacteria > Cyanobacteriota > Thermoleptolyngbya)
The steps and any description are KEGG's general ones. This genome's genes are matched to them by orthology.
Class: Metabolism > Carbohydrate metabolism

Reactions:
- UDP-alpha-D-galactose <=> UDP-glucose. UDP-glucose <=> UDP-alpha-D-galactose (R00291, EC 5.1.3.2). Catalysed by UDP-glucose 4-epimerase: galE (HNI00_17285).
- D-Tagatose 1,6-bisphosphate <=> Glycerone phosphate + D-Glyceraldehyde 3-phosphate (R01069, EC 4.1.2.40). Catalysed by tagatose 1,6-diphosphate aldolase GatY/KbaY: HNI00_15700.
- alpha-D-Glucose <=> alpha-D-Glucose 6-phosphate. ATP + alpha-D-Glucose <=> ADP + alpha-D-Glucose 6-phosphate (R01786, EC 2.7.1.2). Catalysed by glucokinase: HNI00_03745; glucokinase: HNI00_21495.
- D-Glucose 1-phosphate <=> alpha-D-Glucose 6-phosphate (R00959, EC 5.4.2.2). Catalysed by phosphoglucomutase: HNI00_13550.
